EMBL GEMs Muricauda antarctica CGMCC 1 12174: Pyruvate metabolism
Organism: Muricauda antarctica CGMCC 1 12174
5 reactions and 3 genes.
The model file names no subsystems; reactions are grouped by the subsystem or pathway that their identifiers have in BiGG, VMH, KEGG or MetaCyc, so a group may be only a fragment of its pathway.

reaction | equation | compartment | EC | gene rule | PMID
ACS: Acetyl-CoA synthetase | Acetate + ATP + CoA -> Acetyl-CoA + AMP + Diphosphate | cytosol | 6.2.1.1 | WP_072879174.1 | -
ALR3: Aldose reductase (acetol) | Acetol + H+ + NADPH -> (S)-Propane-1,2-diol + NADP+ | cytosol | - | - | -
LDH_D: D-lactate dehydrogenase | D-Lactate + NAD+ <-> H+ + NADH + Pyruvate | cytosol | 1.1.1.28 | WP_072878880.1 | -
ALCD2ir: Alcohol dehydrogenase  reverse rxn  acetaldehyde   ethanol | Acetaldehyde + H+ + NADH -> Ethanol + NAD+ | cytosol | 1.1.1.71 | WP_072882918.1 | -
ALCD2x: Alcohol dehydrogenase (ethanol) | Ethanol + NAD+ <-> Acetaldehyde + H+ + NADH | cytosol | 1.1.1.71 | WP_072882918.1 | -

Genes: WP_072879174.1, WP_072882918.1, WP_072878880.1